Carbon fixation pathways in prokaryotes in Drosophila sechellia
Subsystem of Path2Models BMID000000140792, a genome-scale metabolic model of Drosophila sechellia. It holds 23 reactions and 57 genes.
The model assigns no subsystems; reactions are grouped by the KEGG pathway of their KEGG reaction, so a group may be only a fragment of its pathway. Arrows are two-way because the pipeline did not curate directions.

1. Succinate:CoA ligase (ADP-forming), EC 6.2.1.4, 6.2.1.5
   ADP + phosphate + succinyl-CoA(5-) ⇌ CoA + succinate(2-) + ATP  (intracellular)
   Genes: ScsbetaG or Scsalpha1 or ScsbetaA or Scsalpha2

2. Succinate:(acceptor) oxidoreductase, EC 1.3.5.1, 1.3.99.1
   H(+) + succinate(2-) + FAD ⇌ H(+) + FADH2 + fumarate(2-)  (intracellular)
   Genes: SdhA or SdhB or SdhBL or SdhD or SdhAL or SdhC or SdhCL

3. (S)-malate hydro-lyase (fumarate-forming), EC 4.2.1.2
   H2O + fumarate(2-) ⇌ (S)-malate  (intracellular)
   Genes: Fum1 or Fum2 or Fum3

4. (S)-malate:NAD+ oxidoreductase, EC 1.1.1.299, 1.1.1.37, 1.1.1.38
   H(+) + NADH(2-) + oxaloacetate ⇌ NAD(+) + (S)-malate  (intracellular)
   Genes: Mdh1 or Mdh2 or LOC6605514 or LOC6605515

5. 5-methyltetrahydrofolate:NAD+ oxidoreductase, EC 1.5.1.20
   H(+) + NADH(2-) + (6R)-5,10-methylenetetrahydrofolate ⇌ 5-methyltetrahydrofolate(2-) + NAD(+)  (intracellular)
   Genes: LOC6605265

6. isocitrate hydro-lyase (cis-aconitate-forming), EC 4.2.1.3
   H2O + cis-aconitate(3-) ⇌ isocitrate(3-)  (intracellular)
   Genes: mAcon1 or Irp-1A or mAcon2 or Irp-1B

7. Isocitrate:NADP+ oxidoreductase (decarboxylating), EC 1.1.1.42
   CO(2) + 2-oxoglutarate + NADPH ⇌ NADP(+) + isocitrate(3-)  (intracellular)
   Genes: Idh or Dsec_GM10262 or LOC6618809 or Idh3a or Idh3b

8. 3-oxopropanoate:NADP+ oxidoreductase (CoA-malonylating), EC 1.2.1.-, 1.2.1.18, 1.2.1.75
   H(+) + malonyl-CoA(5-) + NADPH ⇌ CoA + 3-oxopropanoate + NADP(+)  (intracellular)
   Genes: LOC6615866

9. 5,10-methylenetetrahydrofolate:NADP+ oxidoreductase, EC 1.5.1.5
   (6R)-5,10-methylenetetrahydrofolate + NADP(+) ⇌ (6R)-5,10-methenyltetrahydrofolate + NADPH  (intracellular)
   Genes: pug or Nmdmc

10. 5,10-Methenyltetrahydrofolate 5-hydrolase (decyclizing), EC 3.5.4.9, 6.3.4.3
   H2O + (6R)-5,10-methenyltetrahydrofolate ⇌ H(+) + 10-formyltetrahydrofolate(2-)  (intracellular)
   Genes: pug or Nmdmc

11. Formate:tetrahydrofolate ligase (ADP-forming), EC 3.5.4.9, 6.3.4.3
   ATP + formate + (6S)-5,6,7,8-tetrahydrofolate ⇌ 10-formyltetrahydrofolate(2-) + ADP + phosphate  (intracellular)
   Genes: pug or Gart or LOC6607828

12. citrate hydro-lyase (cis-aconitate-forming), EC 4.2.1.3, 4.2.1.4
   H2O + cis-aconitate(3-) ⇌ citrate  (intracellular)
   Genes: mAcon1 or Irp-1A or mAcon2 or Irp-1B

13. acetyl-CoA:oxaloacetate C-acetyltransferase [(pro-S)-carboxymethyl-forming, ADP-phosphorylating], EC 2.3.3.8, 4.1.3.6
   CoA + citrate + ATP ⇌ acetyl-CoA(4-) + oxaloacetate + ADP + phosphate  (intracellular)
   Genes: ATPCL or LOC6606732

14. Acetate:CoA ligase (AMP-forming), EC 6.2.1.1
   diphosphate(3-) + AMP + acetyl-CoA(4-) ⇌ CoA + acetate + ATP  (intracellular)
   Genes: AcCoAS

15. Acetyl-CoA:acetyl-CoA C-acetyltransferase, EC 2.3.1.16, 2.3.1.9
   CoA + acetoacetyl-CoA(4-) ⇌ 2 acetyl-CoA(4-)  (intracellular)
   Genes: Acat1 or Acat2

16. Acetyl-CoA:carbon-dioxide ligase (ADP-forming), EC 6.4.1.2
   H(+) + malonyl-CoA(5-) + ADP + phosphate ⇌ acetyl-CoA(4-) + ATP + bicarbonate  (intracellular)
   Genes: ACC

17. Pyruvate:carbon-dioxide ligase (ADP-forming), EC 6.4.1.1
   pyruvate + ATP + bicarbonate ⇌ H(+) + oxaloacetate + ADP + phosphate  (intracellular)
   Genes: PCB

18. phosphate:oxaloacetate carboxy-lyase (adding phosphate;phosphoenolpyruvate-forming), EC 4.1.1.31
   H(+) + oxaloacetate + phosphate ⇌ CO(2) + H2O + phosphoenolpyruvate  (intracellular)
   Genes: Pepck2 or Pepck1

19. pyruvate:ferredoxin 2-oxidoreductase (CoA-acetylating), EC 1.2.7.-, 1.2.7.1
   H(+) + CO(2) + reduced ferredoxin + acetyl-CoA(4-) ⇌ CoA + oxidized ferredoxin + pyruvate  (intracellular)
   Genes: Pdha or LOC6612473 or Pdhb or muc or LOC6606140

20. 2-oxoglutarate:ferredoxin oxidoreductase (decarboxylating), EC 1.2.7.3
   2 H(+) + CO(2) + 2 reduced ferredoxin + succinyl-CoA(5-) ⇌ CoA + 2 oxidized ferredoxin + 2-oxoglutarate  (intracellular)
   Genes: LOC6610352 or LOC6606842 or Ogdh or LOC6606140

21. ATP:pyruvate,water phosphotransferase, EC 2.7.9.2
   H2O + pyruvate + ATP ⇌ 2 H(+) + AMP + phosphoenolpyruvate + phosphate  (intracellular)
   Genes: LOC6613153 or LOC6616491 or LOC6606085 or PyK or LOC6607408

22. (S)-3-Hydroxybutanoyl-CoA hydro-lyase, EC 4.2.1.-, 4.2.1.116, 4.2.1.17, 4.2.1.55
   H2O + crotonoyl-CoA(4-) ⇌ (S)-3-hydroxybutanoyl-CoA(4-)  (intracellular)
   Genes: Mtpalpha or Echs1

23. 3-Hydroxypropionyl-CoA hydro-lyase, EC 4.2.1.116, 4.2.1.17
   H2O + acryloyl-CoA(4-) ⇌ 3-hydroxypropanoyl-CoA(4-)  (intracellular)
   Genes: Mtpalpha or Echs1